Glycine biosynthesis in Paracoccus thiocyanatus

Class: Amino-acid biosynthesis. Proteins placed by automatic annotation (unreviewed entries).

Sub-pathway: glycine from L-serine
Step 1 of 1: glycine hydroxymethyltransferase (EC 2.1.2.1). Genes: glyA (DIE28_06925, A0A3D8PC42)
  (6R)-5,10-methylene-5,6,7,8-tetrahydrofolate + glycine + H2O = (6S)-5,6,7,8-tetrahydrofolate + L-serine [RHEA:15481]
